Organism: Trochodendron aralioides
Source: MapMan bin assignment (PLAZA 5.0)

Genes assigned to this bin (7):
TAR375G1112, TAR497G0006, TAR626G0274, TAR628G1598, TAR629G1296, TAR636G2635, TAR636G3587

MapMan bin: Vesicle trafficking > post-Golgi trafficking > vesicle tethering > RAB-GTPase activities > D-class RAB GTPase
Identifier: 22.3.4.1.4
Parent bin: Vesicle trafficking > post-Golgi trafficking > vesicle tethering > RAB-GTPase activities
